Gut microbiome atlas model msp_0035: Ubiquinone and other terpenoid-quinone biosynthesis
Organism: Bacteroides dorei (metagenomic species pangenome msp_0035)
14 reactions.
The model file names no subsystems; reactions are grouped by the subsystem or pathway that their identifiers have in BiGG, VMH, KEGG or MetaCyc, so a group may be only a fragment of its pathway.

reaction | equation | compartment | EC | gene rule | PMID
rxn00527: L-Tyrosine:2-oxoglutarate aminotransferase | 2-Oxoglutarate + L-Tyrosine <-> L-Glutamate + p-hydroxyphenylpyruvate | cytosol | 2.6.1.1, 2.6.1.1, 2.6.1.9, 2.6.1.5, 2.6.1.57, 2.6.1.9 | - | -
rxn02831: O-Succinylbenzoate:CoA ligase (AMP-forming) | ATP + CoA + H+ + Succinylbenzoate -> PPi + AMP + Succinylbenzoyl-CoA | cytosol | 6.2.1.26 | - | -
rxn03395: 2-octaprenyl-6-hydroxyphenol methylase | S-Adenosyl-L-methionine + 2-Octaprenyl-6-hydroxyphenol -> S-Adenosyl-homocysteine + H+ + 2-Octaprenyl-6-methoxyphenol | cytosol | 2.1.1.64 | - | -
rxn11946: 3-demethylubiquinone-9 3-o-methyltransferase | S-Adenosyl-L-methionine + 2-Octaprenyl-3-methyl-5-hydroxy-6-methoxy-1,4-benzoquinone <-> S-Adenosyl-homocysteine + Ubiquinone-8 | cytosol | 2.1.1.64 | - | -
rxn14029: S-adenosyl-L-methionine:3-polyprenylcatechol 1-O-methyltransferase | S-Adenosyl-L-methionine + 3-Polyprenylcatechol <-> S-Adenosyl-homocysteine + 2-Polyprenyl-6-methoxyphenol | cytosol | 2.1.1.- | - | -
rxn03397 | S-Adenosyl-L-methionine + 2-Octaprenyl-6-methoxy-1,4-benzoquinone -> S-Adenosyl-homocysteine + H+ + 2-Octaprenyl-3-methyl-6-methoxy-1,4-benzoquinone | cytosol | 2.1.1.- | - | -
rxn05004: S-adenosyl-L-methionine:gamma-tocopherol 5-O-methyltransferase | S-Adenosyl-L-methionine + gamma-Tocopherol -> S-Adenosyl-homocysteine + H+ + Vitamin E | cytosol | 2.1.1.95 | - | -
rxn05023 | H2O + 1,4-Dihydroxy-2-naphthoyl-CoA -> CoA + H+ + 1-4-Dihydroxy-2-naphthoate | cytosol | 3.1.2.- | - | -
rxn04673 | 1-4-Dihydroxy-2-naphthoate + Phytyl diphosphate -> CO2 + PPi + H+ + Demethylphylloquinone | cytosol | 2.5.1.- | - | -
rxn04674 | S-Adenosyl-L-methionine + Demethylphylloquinone -> S-Adenosyl-homocysteine + H+ + Vitamin K1 | cytosol | 2.1.1.- | - | -
rxn06831: s-adenosylmethione:2-demethylmenaquinol methyltransferase | S-Adenosyl-L-methionine + H+ + 2dmmq7 -> S-Adenosyl-homocysteine + mql7 | cytosol | 2.1.1.- | - | -
rxn07335 | S-Adenosyl-L-methionine + delta-Tocopherol -> S-Adenosyl-homocysteine + H+ + beta-Tocopherol | cytosol | 2.1.1.95 | - | -
rxn11702: 2-succinyl-5-enolpyruvyl-6-hydroxy-3-cyclohexene-1-carboxylate | 2-Oxoglutarate + H+ + Isochorismate -> CO2 + 2-Succinyl-5-enolpyruvyl-6-hydroxy-3-cyclohexene-1-carboxylate | cytosol | 2.2.1.9 | - | -
rxn11703: 2-succinyl-6-hydroxy-2,4-cyclohexadiene-1-carboxylate synthase | 2-Succinyl-5-enolpyruvyl-6-hydroxy-3-cyclohexene-1-carboxylate -> Pyruvate + SHCHC | cytosol | 4.2.99.20 | - | -